5-phospho-alpha-D-ribose 1-diphosphate biosynthesis in secondary endosymbiont of Heteropsylla cubana

Class: Metabolic intermediate biosynthesis. Proteins placed by automatic annotation (unreviewed entries).

Sub-pathway: 5-phospho-alpha-D-ribose 1-diphosphate from D-ribose 5-phosphate (route I)
Step 1 of 1: ribose-phosphate diphosphokinase (EC 2.7.6.1). Genes: prs (A35E_00071, J3YSV2)
  D-ribose 5-phosphate + ATP = 5-phospho-alpha-D-ribose 1-diphosphate + AMP + H(+) [RHEA:15609]

Not placed at a step:
Member: phosphopentomutase (EC 5.4.2.7). Genes: deoB (A35E_00144, J3TGC7)
  alpha-D-ribose 1-phosphate = D-ribose 5-phosphate [RHEA:18793]
  2-deoxy-alpha-D-ribose 1-phosphate = 2-deoxy-D-ribose 5-phosphate [RHEA:27658]
